Inorganic Ion Transport and Metabolism in Mastigocoleus testarum BC008
Subsystem of EMBL GEMs Mastigocoleus testarum BC008, a genome-scale metabolic model of Mastigocoleus testarum BC008. It holds 22 reactions and 37 genes.
The model file names no subsystems; reactions are grouped by the subsystem or pathway that their identifiers have in BiGG, VMH, KEGG or MetaCyc, so a group may be only a fragment of its pathway.

1. Calcium (Ca+2) transport out via proton antiport (periplasm) (CA2t3pp)
   Calcium [cytosol] + H+ [periplasm] => H+ [cytosol] + Calcium [periplasm]
   Genes: WP_027840825.1

2. Chloride transport out via proton antiport (2:1) (periplasm) (CLt3_2pp)
   H+ [cytosol] + 2 Chloride [periplasm] => 2 Chloride [cytosol] + H+ [periplasm]
   Genes: WP_063800829.1

3. Iron (II) transport via ABC system (periplasm) (FE2abcpp)
   ATP [cytosol] + H2O [cytosol] + Fe2+ [periplasm] => ADP [cytosol] + Fe2+ [cytosol] + H+ [cytosol] + Phosphate [cytosol]
   Genes: WP_027842699.1 or WP_027846211.1

4. Fe-enterobactin transport via ABC system (periplasm) (FEENTERabcpp), EC 3.6.3.34
   ATP [cytosol] + H2O [cytosol] + Fe-enterobactin [periplasm] => ADP [cytosol] + Fe-enterobactin [cytosol] + H+ [cytosol] + Phosphate [cytosol]

5. Fe-enterobactin reduction (Fe(III)-unloading) (FEENTERR1)
   Flavin adenine dinucleotide reduced + 2 Fe-enterobactin => 2 Enterochelin + Flavin adenine dinucleotide oxidized + 2 Fe2+ + 2 H+  (cytosol)

6. Enterochelin transport (secretion periplasm) (FEENTERtex)
   Enterochelin [periplasm] + H+ [periplasm] => H+ [cytosol] + Enterochelin [extracellular space]
   Genes: WP_058184780.1

7. Magnesium (Mg+2) ABC transporter (ubtake, periplasm) (MG2uabcpp), EC 3.6.3.2
   ATP [cytosol] + H2O [cytosol] + Magnesium [periplasm] => ADP [cytosol] + H+ [cytosol] + Magnesium [cytosol] + Phosphate [cytosol]
   Genes: WP_027841548.1 or WP_027845354.1

8. Molybdate transport via ABC system (periplasm) (MOBDabcpp), EC 3.6.3.29
   ATP [cytosol] + H2O [cytosol] + Molybdate [periplasm] => ADP [cytosol] + H+ [cytosol] + Molybdate [cytosol] + Phosphate [cytosol]
   Genes: WP_027845330.1 and WP_058184164.1

9. Nitrious oxide transport (diffusion) (N2Otpp)
   Nitrous oxide [periplasm] <=> Nitrous oxide [cytosol]
   Genes: none (spontaneous)

10. Sodium transport out via proton antiport (cytoplasm to periplasm) (NAt3pp)
   Sodium [cytosol] + H+ [periplasm] => H+ [cytosol] + Sodium [periplasm]
   Genes: WP_027840432.1 or WP_027841055.1 or WP_027841737.1 or WP_027845627.1

11. Ammonia reversible transport (periplasm) (NH4tpp)
   Ammonium [periplasm] <=> Ammonium [cytosol]
   Genes: none (spontaneous)

12. O2 transport via diffusion (periplasm) (O2tpp)
   O2 [periplasm] <=> O2 [cytosol]
   Genes: none (spontaneous)

13. Phosphate transport via ABC system (uptake, periplasm) (PIuabcpp), EC 3.6.3.27
   ATP [cytosol] + H2O [cytosol] + Phosphate [periplasm] => ADP [cytosol] + H+ [cytosol] + 2 Phosphate [cytosol]
   Genes: (WP_027842559.1 and WP_027842560.1 and WP_027842561.1 and WP_027842562.1) or (WP_027843201.1 and WP_027843202.1 and WP_027843203.1 and WP_027844560.1) or (WP_027843201.1 and WP_027843202.1 and WP_027843203.1 and WP_027845910.1)

14. Salmochelin S4 Fe III transport via ABC system periplasm (SALCHS4FEabcpp)
   ATP [cytosol] + H2O [cytosol] + Salmochelin-S4-Fe-III [periplasm] => ADP [cytosol] + H+ [cytosol] + Phosphate [cytosol] + Salmochelin-S4-Fe-III [cytosol]

15. Salmochelin S4 Fe III reduction Fe III unloading (SALCHS4FER1)
   Flavin adenine dinucleotide reduced + 2 Salmochelin-S4-Fe-III => Flavin adenine dinucleotide oxidized + 2 Fe2+ + 2 H+ + 2 Salmochelin-S4  (cytosol)

16. Salmochelin S4 transport secretion periplasm (SALCHS4tex)
   H+ [periplasm] + Salmochelin-S4 [periplasm] => H+ [cytosol] + Salmochelin-S4 [extracellular space]

17. Sulfate transport via ABC system (periplasm) (SULabcpp), EC 3.6.3.25
   ATP [cytosol] + H2O [cytosol] + Sulfate [periplasm] => ADP [cytosol] + H+ [cytosol] + Phosphate [cytosol] + Sulfate [cytosol]
   Genes: WP_027842850.1 and WP_027846169.1 and WP_036268257.1 and WP_058183723.1

18. Zinc transport in via permease (no H+) (ZN2tpp)
   Zinc [periplasm] => Zinc [cytosol]

19. Cobalt (Co+2) ABC transporter (periplasm) (COBALT2abcpp)
   ATP [cytosol] + Co2+ [cytosol] + H2O [cytosol] => ADP [cytosol] + H+ [cytosol] + Phosphate [cytosol] + Co2+ [periplasm]
   Genes: WP_027844699.1

20. Cobalt II transport via ABC system periplasm I (Cobalt2abcppI)
   ATP [cytosol] + H2O [cytosol] + Co2+ [periplasm] => ADP [cytosol] + Co2+ [cytosol] + H+ [cytosol] + Phosphate [cytosol]
   Genes: WP_027840916.1 and WP_027843602.1 and WP_036265635.1

21. Potassium transport in via proton symport (periplasm) (Kt2pp)
   H+ [periplasm] + Potassium [periplasm] => H+ [cytosol] + Potassium [cytosol]
   Genes: WP_027844047.1 or WP_027846844.1 or (WP_027841723.1 and WP_027841728.1 and WP_027843033.1)

22. Potassium transport out via proton antiport (periplasm) (Kt3pp)
   Potassium [cytosol] + H+ [periplasm] => H+ [cytosol] + Potassium [periplasm]
   Genes: WP_027845892.1 or WP_027846758.1